Orc1
Organism: Rattus norvegicus (translated from human by orthology)
Identifier: Q80Z32
Protein name: Origin recognition complex subunit 1

Regulation collected from pathway and interaction resources:
- Phosphorylation at Ser270 by Cdk1 [SIGNOR; PMID 11931757]